EMBL GEMs Rickettsia felis URRWXCal2 URRWXCal2 California 2: Valine, leucine, and isoleucine metabolism
Organism: Rickettsia felis URRWXCal2 URRWXCal2 California 2
5 reactions and 2 genes.
The model file names no subsystems; reactions are grouped by the subsystem or pathway that their identifiers have in BiGG, VMH, KEGG or MetaCyc, so a group may be only a fragment of its pathway.

- L-Threonine => 2-Oxobutanoate + Ammonium in the cytosol. L-threonine deaminase (EC 4.3.1.19), encoded by WP_011271021.1.
- H2O + Nicotinamide adenine dinucleotide + L-Valine <=> 3-Methyl-2-oxobutanoate + H+ + Nicotinamide adenine dinucleotide - reduced + Ammonium in the cytosol. Valine dehydrogenase (EC 1.4.1.23, 1.4.1.9), no gene assigned.
- 2-Oxoglutarate + L-Valine <=> 3-Methyl-2-oxobutanoate + L-Glutamate in the cytosol. Valine transaminase (EC 2.6.1.6), encoded by WP_011270989.1.
- 2-Oxoglutarate + L-Isoleucine <=> (S)-3-Methyl-2-oxopentanoate + L-Glutamate in the cytosol. Isoleucine transaminase (EC 2.6.1.42), encoded by WP_011270989.1.
- 4-Methyl-2-oxopentanoate + L-Glutamate => 2-Oxoglutarate + L-Leucine in the cytosol. Leucine transaminase (irreversible) (EC 2.6.1.67), encoded by WP_011270989.1.

Genes: WP_011270989.1, WP_011271021.1